Type IVB secretion/DNA transfer system in Aegicerativicinus sediminis SM2-F

Genome GCF_015476115.1 (Bacteroidota); 1 of 7 orthologous groups present.

- DotG, Type IVB secretion/DNA transfer system protein DotG/IcmE, contains pentapeptide repeats (COG1357): ISU00_RS16475 (WP_228851770.1, 365 aa)
Not found in this genome: DotC (COG6034), DotD (COG6035), DotE (COG6036), DotF (COG6037), DotH (COG6038), DotN (COG6039)
